Carbohydrate metabolism > starch metabolism > degradation
Oryza sativa ssp. indica, MapMan bin assignment (PLAZA 5.0)

Identifier: 3.2.3
Parent bin: Carbohydrate metabolism > starch metabolism
Child terms with annotated genes: Carbohydrate metabolism > starch metabolism > degradation > phosphorylation (3); Carbohydrate metabolism > starch metabolism > degradation > dephosphorylation (4); Carbohydrate metabolism > starch metabolism > degradation > hydrolysis and phosphorolysis (18); Carbohydrate metabolism > starch metabolism > degradation > sugar translocation (2); Carbohydrate metabolism > starch metabolism > degradation > maltose metabolism (2)

Carbohydrate metabolism > starch metabolism > degradation > phosphorylation (3):
OsR498G0305181300.01, OsR498G1221360600.01, OsR498G0612316600.01

Carbohydrate metabolism > starch metabolism > degradation > dephosphorylation (4):
- OsR498G1220819400.01
- OsR498G1119313200.01
- OsR498G0305094000.01
- OsR498G0815961900.01

Carbohydrate metabolism > starch metabolism > degradation > hydrolysis and phosphorolysis (18):
OsR498G0101884300.01 OsR498G0204826900.01 OsR498G0204827200.01 OsR498G0305210700.01 OsR498G0307078200.01 OsR498G0407601700.01 OsR498G0408493900.01 OsR498G0613297500.01 OsR498G0714521700.01 OsR498G0714522100.01 OsR498G0714792900.01 OsR498G0816294500.01 OsR498G0816295500.01 OsR498G0917611900.01 OsR498G0917612100.01 OsR498G0917612900.01 OsR498G0917971900.01 OsR498G1018865300.01

Carbohydrate metabolism > starch metabolism > degradation > sugar translocation (2):
OsR498G0100116700.01, OsR498G0409226600.01

Carbohydrate metabolism > starch metabolism > degradation > maltose metabolism (2):
OsR498G0102345000.01 OsR498G0714902300.01
